Glyoxylate cycle in Jiangella alkaliphila

Class: Carbohydrate metabolism. Proteins placed by automatic annotation (unreviewed entries).

Sub-pathway: (S)-malate from isocitrate
Step 2 of 2: malate synthase (EC 2.3.3.9). Genes: SAMN04488563_1318 (A0A1H2HYZ5)
  glyoxylate + acetyl-CoA + H2O = (S)-malate + CoA + H(+) [RHEA:18181]
